Thiamine diphosphate biosynthesis in Muricomes intestini

Class: Cofactor biosynthesis. Proteins placed by automatic annotation (unreviewed entries).

Sub-pathway: 4-methyl-5-(2-phosphoethyl)-thiazole from 5-(2-hydroxyethyl)-4-methylthiazole
Step 1 of 1: hydroxyethylthiazole kinase (EC 2.7.1.50). Genes: thiM (EDD59_1544, A0A4R3JVZ4), EDD59_1526 (A0A4R3JWA0)
  5-(2-hydroxyethyl)-4-methylthiazole + ATP = 4-methyl-5-(2-phosphooxyethyl)-thiazole + ADP + H(+) [RHEA:24212]

Sub-pathway: thiamine phosphate from 4-amino-2-methyl-5-diphosphomethylpyrimidine and 4-methyl-5-(2-phosphoethyl)-thiazole
Step 1 of 1: thiamine phosphate synthase (EC 2.5.1.3). Genes: thiE (EDD59_1543, A0A4R3JY87)
  2-(2-carboxy-4-methylthiazol-5-yl)ethyl phosphate + 4-amino-2-methyl-5-(diphosphooxymethyl)pyrimidine + 2 H(+) = thiamine phosphate + CO2 + diphosphate [RHEA:47848]
  2-[(2R,5Z)-2-carboxy-4-methylthiazol-5(2H)-ylidene]ethyl phosphate + 4-amino-2-methyl-5-(diphosphooxymethyl)pyrimidine + 2 H(+) = thiamine phosphate + CO2 + diphosphate [RHEA:47844]
  4-methyl-5-(2-phosphooxyethyl)-thiazole + 4-amino-2-methyl-5-(diphosphooxymethyl)pyrimidine + H(+) = thiamine phosphate + diphosphate [RHEA:22328]

Not placed at a step:
Member: tRNA uracil 4-sulfurtransferase (EC 2.8.1.4). Genes: thiI (EDD59_12625, A0A4R3K203)
  [ThiI sulfur-carrier protein]-S-sulfanyl-L-cysteine + a uridine in tRNA + 2 reduced [2Fe-2S]-[ferredoxin] + ATP + H(+) = [ThiI sulfur-carrier protein]-L-cysteine + a 4-thiouridine in tRNA + 2 oxidized [2Fe-2S]-[ferredoxin] + AMP + diphosphate [RHEA:24176]
  [ThiS sulfur-carrier protein]-C-terminal Gly-Gly-AMP + S-sulfanyl-L-cysteinyl-[cysteine desulfurase] + AH2 = [ThiS sulfur-carrier protein]-C-terminal-Gly-aminoethanethioate + L-cysteinyl-[cysteine desulfurase] + A + AMP + 2 H(+) [RHEA:43340]
